Organism: Dryoscopus gambensis. Proteins placed by automatic annotation (unreviewed entries).

Member: sulfate adenylyltransferase (EC 2.7.7.4). Genes: Papss2 (DRYGAM_R02053, A0A851EKN6)
  sulfate + ATP + H(+) = adenosine 5'-phosphosulfate + diphosphate [RHEA:18133]

Pathway: sulfate assimilation (sulfur metabolism) in Dryoscopus gambensis.
